A KEGG organism pathway
Organism: Jeongeupia sp. HS-3 (Prokaryotes > Bacteria > Betaproteobacteria > Jeongeupia)
Derived from the reference map by orthology, which does not show that the pathway is active here.

Reaction sequence 1:
Step 1: Pyruvate + Thiamin diphosphate => 2-(alpha-Hydroxyethyl)thiamine diphosphate. Pyruvate + Thiamin diphosphate <=> 2-(alpha-Hydroxyethyl)thiamine diphosphate + CO2 (R00014, EC 1.2.4.1). Catalysed by pyruvate dehydrogenase E1 component: pdhA (JHS3_03790).
Step 2: 2-(alpha-Hydroxyethyl)thiamine diphosphate + Enzyme N6-(lipoyl)lysine <=> [Dihydrolipoyllysine-residue acetyltransferase] S-acetyldihydrolipoyllysine + Thiamin diphosphate (R03270, EC 1.2.4.1). Catalysed by pyruvate dehydrogenase E1 component: pdhA.
Step 3: [Dihydrolipoyllysine-residue acetyltransferase] S-acetyldihydrolipoyllysine => Acetyl-CoA + Enzyme N6-(dihydrolipoyl)lysine. Acetyl-CoA + Enzyme N6-(dihydrolipoyl)lysine <=> CoA + [Dihydrolipoyllysine-residue acetyltransferase] S-acetyldihydrolipoyllysine (R02569, EC 2.3.1.12). Catalysed by pyruvate dehydrogenase E2 component (dihydrolipoyllysine-residue acetyltransferase): aceF (JHS3_03780).
  Alternative to steps 1-3: Pyruvate => Acetyl-CoA. Pyruvate + CoA + NAD+ <=> Acetyl-CoA + CO2 + NADH + H+ (R00209, EC 1.2.1.104). Catalysed by pyruvate dehydrogenase E1 component: pdhA; dihydrolipoyl dehydrogenase: JHS3_03770, lpdA1 (JHS3_08010), JHS3_26910; pyruvate dehydrogenase E2 component (dihydrolipoyllysine-residue acetyltransferase): aceF.
Step 4: Enzyme N6-(dihydrolipoyl)lysine <=> Enzyme N6-(lipoyl)lysine. Enzyme N6-(dihydrolipoyl)lysine + NAD+ <=> Enzyme N6-(lipoyl)lysine + NADH + H+ (R07618, EC 1.8.1.4). Catalysed by dihydrolipoyl dehydrogenase: JHS3_03770, lpdA1, JHS3_26910.

Reaction sequence 2:
Step 1: Octanoyl-[acp] => [Lipoyl-carrier protein E2]-N6-octanoyl-L-lysine. Octanoyl-[acp] + Lipoyl-carrier protein E2 <=> [Lipoyl-carrier protein E2]-N6-octanoyl-L-lysine + Acyl-carrier protein (R12427, EC 2.3.1.181). Catalysed by lipoyl(octanoyl) transferase: lipB (JHS3_20890).
Step 2: [Lipoyl-carrier protein E2]-N6-octanoyl-L-lysine => Enzyme N6-(dihydrolipoyl)lysine. [Lipoyl-carrier protein E2]-N6-octanoyl-L-lysine + [Fe-S] cluster scaffold protein carrying a [4Fe-4S]2+ cluster + 2 S-Adenosyl-L-methionine + 2 Reduced [2Fe-2S] ferredoxin + 8 H+ <=> Enzyme N6-(dihydrolipoyl)lysine + [Fe-S] cluster scaffold protein + 2 Hydrogen sulfide + 4 Fe2+ + 2 L-Methionine + 2 5'-Deoxyadenosine + 2 Oxidized [2Fe-2S] ferredoxin (R12423, EC 2.8.1.8). Catalysed by lipoyl synthase: lipA (JHS3_20900).
Step 3: From the substrate of step 1: Octanoyl-[acp] => [Glycine cleavage system H]-N6-octanoyl-L-lysine. Octanoyl-[acp] + Glycine cleavage system H <=> [Glycine cleavage system H]-N6-octanoyl-L-lysine + Acyl-carrier protein (R12428, EC 2.3.1.181). Catalysed by lipoyl(octanoyl) transferase: lipB.
Step 4: [Glycine cleavage system H]-N6-octanoyl-L-lysine => Dihydrolipoylprotein. [Glycine cleavage system H]-N6-octanoyl-L-lysine + [Fe-S] cluster scaffold protein carrying a [4Fe-4S]2+ cluster + 2 S-Adenosyl-L-methionine + 2 Reduced [2Fe-2S] ferredoxin + 8 H+ <=> Dihydrolipoylprotein + [Fe-S] cluster scaffold protein + 2 Hydrogen sulfide + 4 Fe2+ + 2 L-Methionine + 2 5'-Deoxyadenosine + 2 Oxidized [2Fe-2S] ferredoxin (R12424, EC 2.8.1.8). Catalysed by lipoyl synthase: lipA.

Further reactions:
  Dihydrolipoylprotein <=> Lipoylprotein. Dihydrolipoylprotein + NAD+ <=> Lipoylprotein + NADH + H+ (R03815, EC 1.8.1.4). Catalysed by dihydrolipoyl dehydrogenase: JHS3_03770, lpdA1, JHS3_26910.
  2-Oxoglutarate + Thiamin diphosphate => 3-Carboxy-1-hydroxypropyl-ThPP. 2-Oxoglutarate + Thiamin diphosphate <=> 3-Carboxy-1-hydroxypropyl-ThPP + CO2 (R00621, EC 1.2.4.2). Catalysed by 2-oxoglutarate dehydrogenase E1 component: sucA (JHS3_07990).
  3-Carboxy-1-hydroxypropyl-ThPP + Enzyme N6-(lipoyl)lysine <=> [Dihydrolipoyllysine-residue succinyltransferase] S-succinyldihydrolipoyllysine + Thiamin diphosphate (R03316, EC 1.2.4.2). Catalysed by 2-oxoglutarate dehydrogenase E1 component: sucA.
  [Dihydrolipoyllysine-residue succinyltransferase] S-glutaryldihydrolipoyllysine => Enzyme N6-(dihydrolipoyl)lysine + Glutaryl-CoA. Glutaryl-CoA + Enzyme N6-(dihydrolipoyl)lysine <=> CoA + [Dihydrolipoyllysine-residue succinyltransferase] S-glutaryldihydrolipoyllysine (R02571, EC 2.3.1.61). Catalysed by 2-oxoglutarate dehydrogenase E2 component (dihydrolipoamide succinyltransferase): sucB (JHS3_08000).
  [Dihydrolipoyllysine-residue succinyltransferase] S-succinyldihydrolipoyllysine => Succinyl-CoA + Enzyme N6-(dihydrolipoyl)lysine. Succinyl-CoA + Enzyme N6-(dihydrolipoyl)lysine <=> CoA + [Dihydrolipoyllysine-residue succinyltransferase] S-succinyldihydrolipoyllysine (R02570, EC 2.3.1.61). Catalysed by 2-oxoglutarate dehydrogenase E2 component (dihydrolipoamide succinyltransferase): sucB.

Other genes on the map:
  gcvH2 (JHS3_04830): glycine cleavage system H protein 2 [K02437]

The pathway described above: Lipoic acid metabolism - Jeongeupia sp. HS-3
KEGG pathway jes00785
Class: Metabolism > Metabolism of cofactors and vitamins

Modules complete in this genome:
  Pyruvate oxidation, pyruvate => acetyl-CoA (M00307)
  Lipoic acid biosynthesis, plants and bacteria, octanoyl-ACP => dihydrolipoyl-E2/H (M00881)
